# AT2G48130
Organism: Arabidopsis thaliana

Ligands in cell-cell communication lists:
AT1G68850: listed by PlantPhoneDB; from STRING
LAC12 (Laccase-12): listed by PlantPhoneDB; from STRING
LAC5 (Laccase-5): listed by PlantPhoneDB; from STRING
PELPK1 (Protein PELPK1): listed by PlantPhoneDB; from STRING
PELPK2 (Protein PELPK2): listed by PlantPhoneDB; from STRING